KBase model GCF_001483965.1: One carbon pool by folate
Organism: Carnobacterium antarcticum
7 reactions and 4 genes.
The model file names no subsystems; reactions are grouped by the subsystem or pathway that their identifiers have in BiGG, VMH, KEGG or MetaCyc, so a group may be only a fragment of its pathway.

1. 5,10-methylenetetrahydrofolate:NADP+ oxidoreductase (rxn00907_c0), EC 1.5.1.5
   NADP + 5-10-Methylenetetrahydrofolate ⇌ NADPH + 5-10-Methenyltetrahydrofolate  (cytosol)
   Genes: NY10_RS11775
   KEGG R01220

2. 5,10-Methenyltetrahydrofolate 5-hydrolase(decyclizing) (rxn01211_c0), EC 3.5.4.9
   H2O + 5-10-Methenyltetrahydrofolate ⇌ H+ + 10-Formyltetrahydrofolate  (cytosol)
   Genes: NY10_RS03155 or NY10_RS11775
   KEGG R01655

3. Formate:tetrahydrofolate ligase (ADP-forming) (rxn00690_c0), EC 6.3.4.3
   ATP + Formate + Tetrahydrofolate ⇌ ADP + Phosphate + 10-Formyltetrahydrofolate  (cytosol)
   Genes: NY10_RS03155
   KEGG R00943

4. 5-Formyltetrahydrofolate cyclo-ligase (ADP-forming) (rxn01653_c0), EC 6.3.3.2
   ATP + 5-Formyltetrahydrofolate → ADP + Phosphate + 5-10-Methenyltetrahydrofolate  (cytosol)
   Genes: NY10_RS03275
   KEGG R02301

5. 5,6,7,8-Tetrahydrofolate:NADP+ oxidoreductase (rxn00686_c0), EC 1.5.1.3
   NADP + Tetrahydrofolate ⇌ NADPH + H+ + Dihydrofolate  (cytosol)
   Genes: NY10_RS03135
   KEGG R00939

6. Dihydrofolate:NADP+ oxidoreductase (rxn01602_c0), EC 1.5.1.3
   NADP + Dihydrofolate ⇌ NADPH + H+ + Folate  (cytosol)
   Genes: NY10_RS03135
   KEGG R02236

7. 5-methyltetrahydrofolate:NAD+ oxidoreductase (rxn04954_c0), EC 1.5.1.20
   NADH + H+ + 5-10-Methylenetetrahydrofolate → NAD + 5-Methyltetrahydrofolate  (cytosol)
   KEGG R07168